Organism: Amblyomma americanum. Proteins placed by automatic annotation (unreviewed entries).

Member: cytochrome-c oxidase (EC 7.1.1.9). Genes: cox1 (Q3LV65), CO1 (VN03_05, A0A0K0PR09), COI (A0A1P8DIG3)
  4 Fe(II)-[cytochrome c] + O2 + 8 H(+)(in) = 4 Fe(III)-[cytochrome c] + 2 H2O + 4 H(+)(out) [RHEA:11436]
Other members. Genes: A0A0C9QY82, A0A0C9QYC8, A0A0C9R012, A0A0C9RR84

Pathway: oxidative phosphorylation (energy metabolism) in Amblyomma americanum.
